LPS core biosynthesis in Aidingimonas halophila

Class: Bacterial outer membrane biogenesis. Proteins placed by automatic annotation (unreviewed entries).

Member: D-glycero-beta-D-manno-heptose-7-phosphate kinase (EC 2.7.1.167); D-glycero-beta-D-manno-heptose 1-phosphate adenylyltransferase (EC 2.7.7.70). Genes: hldE (SAMN05443545_103275, A0A1H2XS60)
  D-glycero-beta-D-manno-heptose 7-phosphate + ATP = D-glycero-beta-D-manno-heptose 1,7-bisphosphate + ADP + H(+) [RHEA:27473]
  D-glycero-beta-D-manno-heptose 1-phosphate + ATP + H(+) = ADP-D-glycero-beta-D-manno-heptose + diphosphate [RHEA:27465]
Member: lipid IVA 3-deoxy-D-manno-octulosonic acid transferase (EC 2.4.99.12). Genes: SAMN05443545_103276 (A0A1H2XSB3)
  lipid IVA (E. coli) + CMP-3-deoxy-beta-D-manno-octulosonate = alpha-Kdo-(2->6)-lipid IVA (E. coli) + CMP + H(+) [RHEA:28066]
Member: 3-deoxy-D-manno-octulosonic acid kinase (EC 2.7.1.166). Genes: kdkA (SAMN05443545_103273, A0A1H2XRK6)
  an alpha-Kdo-(2->6)-lipid IVA + ATP = a 4-O-phospho-alpha-Kdo-(2->6)-lipid IVA + ADP + H(+) [RHEA:74271]
